EMBL GEMs Leptospira wolffii serovar Khorat str Khorat H2: Nucleotide Salvage Pathway
Organism: Leptospira wolffii serovar Khorat str Khorat H2
83 reactions and 53 genes.
The model file names no subsystems; reactions are grouped by the subsystem or pathway that their identifiers have in BiGG, VMH, KEGG or MetaCyc, so a group may be only a fragment of its pathway.

- AMP + ATP <-> 2 ADP in the cytosol. Adenylate kinase (EC 2.7.4.3), encoded by WP_016547011.1.
- AMP + GTP <-> ADP + GDP in the cytosol. Adentylate kinase (GTP) (EC 2.7.4.4), encoded by WP_016543455.1 or WP_016547011.1.
- ATP -> CAMP + Diphosphate in the cytosol. Adenylate cyclase (EC 4.6.1.1), encoded by WP_016543561.1 or WP_016544415.1 or WP_016546627.1 or WP_016546979.1 or WP_040508372.1 or WP_084680455.1 or (WP_016544400.1 and WP_016547186.1).
- CAMP + H2O -> AMP + H+ in the cytosol. 3',5'-cyclic-nucleotide phosphodiesterase (EC 3.1.4.53), encoded by WP_016543685.1 or WP_016544578.1 or WP_016547012.1.
- ADPribose + H2O -> AMP + 2 H+ + Alpha-D-Ribose 5-phosphate in the cytosol. ADPribose diphosphatase (EC 3.6.1.13), encoded by WP_016546157.1 or WP_040508166.1.
- Adenine + 5-Phospho-alpha-D-ribose 1-diphosphate -> AMP + Diphosphate in the cytosol. Adenine phosphoribosyltransferase (EC 2.4.2.8), encoded by WP_016545639.1 or WP_040509267.1.
- 2 ATP + H+ -> P1,P4-Bis(5'-adenosyl) tetraphosphate + Diphosphate in the cytosol. Ap4A synthetase (EC 2.7.7), encoded by WP_016544242.1.
- P1,P4-Bis(5'-adenosyl) tetraphosphate + H2O -> 2 ADP + 2 H+ in the cytosol. Ap4A hydrolase (EC 3.6.1.41), no gene assigned.
- ATP + H+ + H2O -> ITP + Ammonium in the cytosol. ATP amine hydrolysis (spontaneous) (EC 3.5.4.18), spontaneous (no gene).
- AMP + ITP <-> ADP + IDP in the cytosol. Adentylate kinase (ITP), encoded by WP_016547011.1.
- H2O + ITP -> H+ + IDP + Phosphate in the cytosol. Nucleoside-triphosphatase (ITP) (EC 3.6.1.5), encoded by WP_040508928.1.
- H2O + ITP -> H+ + IMP + Diphosphate in the cytosol. Nucleoside triphosphate pyrophosphorylase (itp) (EC 3.6.1.8), encoded by WP_016546106.1 or WP_016546217.1.
- H2O + IMP -> Inosine + Phosphate in the cytosol. 5'-nucleotidase (IMP) (EC 3.1.3.5), encoded by WP_016546201.1.
- ATP + Inosine -> ADP + H+ + IMP in the cytosol. Insosine kinase (EC 2.7.1.73), no gene assigned.
- ATP + CMP <-> ADP + CDP in the cytosol. Cytidylate kinase (CMP) (EC 2.7.4.25), encoded by WP_016543821.1.
- ATP + CDP <-> ADP + CTP in the cytosol. Nucleoside-diphosphate kinase (ATP:CDP) (EC 2.7.4.6), encoded by WP_016546073.1.
- CTP + H2O -> CDP + H+ + Phosphate in the cytosol. Nucleoside-triphosphatase (CTP) (EC 3.6.1.5), encoded by WP_040508928.1.
- CDP + H+ + Phosphoenolpyruvate -> CTP + Pyruvate in the cytosol. Pyruvate kinase(4) (EC 2.7.1.40), encoded by WP_016545515.1.
- CTP + H2O -> CMP + H+ + Diphosphate in the cytosol. Nucleoside triphosphate pyrophosphorylase (ctp) (EC 3.6.1.8), encoded by WP_016543642.1 or WP_016546217.1.
- CTP + Reduced thioredoxin -> DCTP + H2O + Oxidized thioredoxin in the cytosol. Ribonucleoside triphosphate reductase  CTP (EC 1.17.4.2), encoded by WP_016543317.1.
- DCTP + H+ + H2O -> DUTP + Ammonium in the cytosol. DCTP deaminase (EC 3.5.4.13), encoded by WP_016546339.1.
- DUTP + H2O -> DUMP + H+ + Diphosphate in the cytosol. DUTP diphosphatase (EC 3.6.1.23), encoded by WP_016543902.1 or WP_016546217.1.
- DUMP + H2O -> Deoxyuridine + Phosphate in the cytosol. 5'-nucleotidase (dUMP) (EC 3.1.3.89), encoded by WP_016546201.1 or WP_016547043.1.
- ATP + Deoxyuridine -> ADP + DUMP + H+ in the cytosol. Deoxyuridine kinase (ATP:Deoxyuridine) (EC 2.7.1.21), no gene assigned.
- DUMP + 5,10-Methylenetetrahydrofolate -> 7,8-Dihydrofolate + DTMP in the cytosol. Thymidylate synthase (EC 2.1.1.45), encoded by WP_016544827.1.
- ATP + DTMP <-> ADP + DTDP in the cytosol. DTMP kinase (EC 2.7.4.9), encoded by WP_016543914.1.
- ATP + DTDP <-> ADP + DTTP in the cytosol. Nucleoside-diphosphate kinase (ATP:dTDP) (EC 2.7.4.6), encoded by WP_016546073.1.
- DTTP + H2O -> DTMP + H+ + Diphosphate in the cytosol. Nucleoside triphosphate pyrophosphorylase (dttp) (EC 3.6.1.19), encoded by WP_016546217.1.
- DTMP + H2O -> Phosphate + Thymidine in the cytosol. 5'-nucleotidase (dTMP) (EC 3.1.3.89), encoded by WP_016546201.1 or WP_016547043.1.
- ATP + Thymidine -> ADP + DTMP + H+ in the cytosol. Thymidine kinase (ATP:thymidine) (EC 2.7.1.21), no gene assigned.
- ATP + DUMP <-> ADP + DUDP in the cytosol. Uridylate kinase (dUMP) (EC 2.7.4.9), encoded by WP_016543821.1 or WP_040508075.1.
- ATP + DUDP <-> ADP + DUTP in the cytosol. Nucleoside-diphosphate kinase (ATP:dUDP) (EC 2.7.4.6), encoded by WP_016546073.1.
- ATP + DCDP <-> ADP + DCTP in the cytosol. Nucleoside-diphosphate kinase (ATP:dCDP) (EC 2.7.4.6), encoded by WP_016546073.1.
- DCTP + H2O -> DCMP + H+ + Diphosphate in the cytosol. Nucleoside triphosphate pyrophosphorylase (dctp) (EC 3.6.1.65), encoded by WP_016543642.1 or WP_016546217.1.
- ATP + DCMP <-> ADP + DCDP in the cytosol. Cytidylate kinase (dCMP) (EC 2.7.4.25), encoded by WP_016543821.1.
- DCMP + H2O -> Deoxycytidine + Phosphate in the cytosol. 5'-nucleotidase (dCMP) (EC 3.1.3.89), encoded by WP_016546201.1.
- CTP + Flavodoxin (reduced) - obsolete -> DCTP + H2O + Flavodoxin (oxidized) - obsolete in the cytosol. Ribonucleoside-triphosphate reductase (CTP) (flavodoxin), no gene assigned.
- CDP + Reduced thioredoxin -> DCDP + H2O + Oxidized thioredoxin in the cytosol. Ribonucleoside-diphosphate reductase (CDP) (EC 1.17.4.1), encoded by WP_016544943.1 or WP_040507564.1.
- 2 GTP -> 2 Diphosphate + Cyclic diguanosine monophosphate in the cytosol. Diguanylate cyclase, encoded by WP_016544070.1 or WP_016544180.1 or WP_016544655.1 or WP_016544710.1 or WP_016544718.1 or WP_016545487.1 or WP_016545563.1 or WP_016545703.1 or WP_016546595.1 or WP_052006471.1.
- GTP + 2 H2O -> GMP + 2 H+ + 2 Phosphate in the cytosol. GTP diphosphohydrolase (EC 3.6.1.5), encoded by WP_016544147.1.
- ATP + GMP <-> ADP + GDP in the cytosol. Guanylate kinase (GMP:ATP) (EC 2.7.4.8), encoded by WP_016543455.1.
- GMP + H2O -> Guanosine + Phosphate in the cytosol. 5'-nucleotidase (GMP) (EC 3.1.3.5), encoded by WP_016546201.1.
- Guanosine + Phosphate <-> Guanine + Alpha-D-Ribose 1-phosphate in the cytosol. Purine-nucleoside phosphorylase (Guanosine) (EC 2.4.2.15), no gene assigned.
- Guanine + H+ + H2O -> Ammonium + Xanthine in the cytosol. Guanine deaminase (EC 3.5.4.3), encoded by WP_016546569.1 or WP_016546796.1.
- 5-Phospho-alpha-D-ribose 1-diphosphate + Xanthine -> Diphosphate + Xanthosine 5'-phosphate in the cytosol. Xanthine phosphoribosyltransferase (EC 2.4.2.8), encoded by WP_040509267.1.
- H2O + Xanthosine 5'-phosphate -> Phosphate + Xanthosine in the cytosol. 5'-nucleotidase (XMP) (EC 3.1.3.5), encoded by WP_016546201.1.
- Guanine + 5-Phospho-alpha-D-ribose 1-diphosphate -> GMP + Diphosphate in the cytosol. Guanine phosphoribosyltransferase (EC 2.4.2.8), encoded by WP_040509267.1.
- GTP + H+ + H2O -> Ammonium + XTP in the cytosol. GTP amine hydrolysis (spontaneous), spontaneous (no gene).
- H2O + XTP -> H+ + Diphosphate + Xanthosine 5'-phosphate in the cytosol. Nucleoside triphosphate pyrophosphorylase (xtp) (EC 3.6.1.66), encoded by WP_016546106.1.
- GTP -> 3',5'-Cyclic GMP + Diphosphate in the cytosol. Guanylate cyclase (EC 4.6.1.2), encoded by WP_016544415.1 or WP_040508372.1.
- 3',5'-Cyclic GMP + H2O -> GMP + H+ in the cytosol. 3',5'-cyclic-nucleotide phosphodiesterase (EC 3.1.4.35), encoded by WP_016543685.1 or WP_016544578.1.
- Hypoxanthine + 5-Phospho-alpha-D-ribose 1-diphosphate -> IMP + Diphosphate in the cytosol. Hypoxanthine phosphoribosyltransferase (Hypoxanthine) (EC 2.4.2.8), encoded by WP_040509267.1.
- H2O + 5-Phosphoguanylyl(3->5)guanosine -> 2 GMP + H+ in the cytosol. Linear diguanylate phosphodiesterase, no gene assigned.
- ATP + GDP <-> ADP + GTP in the cytosol. Nucleoside-diphosphate kinase (ATP:GDP) (EC 2.7.4.6), encoded by WP_016546073.1.
- ATP + UDP <-> ADP + UTP in the cytosol. Nucleoside-diphosphate kinase (ATP:UDP) (EC 2.7.4.6), encoded by WP_016546073.1.
- H2O + UTP -> H+ + Diphosphate + UMP in the cytosol. Nucleoside triphosphate pyrophosphorylase (utp) (EC 3.6.1.8), encoded by WP_016546217.1.
- H2O + UMP -> Phosphate + Uridine in the cytosol. 5'-nucleotidase (UMP) (EC 3.1.3.5), encoded by WP_016546201.1 or WP_016547043.1.
- ATP + UMP <-> ADP + UDP in the cytosol. UMP kinase (EC 2.7.4.4), encoded by WP_016543821.1 or WP_040508075.1.
- Reduced thioredoxin + UTP -> DUTP + H2O + Oxidized thioredoxin in the cytosol. Ribonucleoside triphosphate reductase  UTP (EC 1.17.4.2), encoded by WP_016543317.1.
- ATP + H+ + Nicotinate D-ribonucleotide <-> Deamino-NAD+ + Diphosphate in the cytosol. Nicotinate-nucleotide adenylyltransferase (EC 2.7.7.18), encoded by WP_016543822.1.
- CMP + H2O -> Cytidine + Phosphate in the cytosol. 5'-nucleotidase (CMP) (EC 3.1.3.91), encoded by WP_016546201.1.
- AMP + H2O -> Adenosine + Phosphate in the cytosol. 5'-nucleotidase (AMP) (EC 3.1.3.5), encoded by WP_016546201.1.
- Adenosine + H+ + H2O -> Inosine + Ammonium in the cytosol. Adenosine deaminase (EC 3.5.4.4), encoded by WP_016545336.1.
- Adenosine + ATP -> ADP + AMP + H+ in the cytosol. Adenosine kinase (EC 2.7.1.74), encoded by WP_016544786.1 or WP_016547011.1.
- GTP + H2O -> GDP + H+ + Phosphate in the cytosol. Nucleoside-triphosphatase (GTP) (EC 3.6.5.6), encoded by WP_040508928.1.
- GTP + H2O -> GMP + H+ + Diphosphate in the cytosol. Nucleoside triphosphate pyrophosphorylase (gtp) (EC 3.6.1.8), encoded by WP_016543642.1 or WP_016546217.1.
- ATP + H2O -> AMP + H+ + Diphosphate in the cytosol. Nucleoside triphosphate pyrophosphorylase (atp) (EC 3.6.1.8), encoded by WP_016546217.1.
- H+ + Phosphoenolpyruvate + UDP -> Pyruvate + UTP in the cytosol. Pyruvate kinase(2) (EC 2.7.1.40), encoded by WP_016545515.1.
- GDP + H+ + Phosphoenolpyruvate -> GTP + Pyruvate in the cytosol. Pyruvate kinase(3) (EC 2.7.1.40), encoded by WP_016545515.1.
- ADP + Reduced thioredoxin -> DADP + H2O + Oxidized thioredoxin in the cytosol. Ribonucleoside-diphosphate reductase (ADP) (EC 1.17.4.1), encoded by WP_016544943.1 or WP_040507564.1.
- ATP + DAMP <-> ADP + DADP in the cytosol. Deoxyadenylate kinase (EC 2.7.4.3), encoded by WP_016547011.1 or WP_084680448.1.
- ATP + DADP <-> ADP + DATP in the cytosol. Nucleoside-diphosphate kinase (ATP:dADP) (EC 2.7.4.6), encoded by WP_016546073.1.
- DATP + H2O -> DAMP + H+ + Diphosphate in the cytosol. Nucleoside triphosphate pyrophosphorylase (datp) (EC 3.6.1.19), encoded by WP_016546217.1.
- DAMP + H2O -> Deoxyadenosine + Phosphate in the cytosol. 5'-nucleotidase (dAMP) (EC 3.1.3.89), encoded by WP_016546201.1.
- GDP + Reduced thioredoxin -> DGDP + H2O + Oxidized thioredoxin in the cytosol. Ribonucleoside-diphosphate reductase (GDP) (EC 1.17.4.1), encoded by WP_016544943.1 or WP_040507564.1.
- ATP + DGMP <-> ADP + DGDP in the cytosol. Deoxyguanylate kinase (dGMP:ATP) (EC 2.7.4.8), encoded by WP_016543455.1.
- ATP + DGDP <-> ADP + DGTP in the cytosol. Nucleoside-diphosphate kinase (ATP:dGDP) (EC 2.7.4.6), encoded by WP_016546073.1.
- DGTP + H2O -> DGMP + H+ + Diphosphate in the cytosol. Nucleoside triphosphate pyrophosphorylase (dgtp) (EC 3.6.1.19), encoded by WP_016543642.1 or WP_016546217.1.
- DGMP + H2O -> Deoxyguanosine + Phosphate in the cytosol. 5'-nucleotidase (dGMP) (EC 3.1.3.89), encoded by WP_016546201.1.
- DGTP + H2O -> Deoxyguanosine + Inorganic triphosphate in the cytosol. Nucleoside triphosphate tripolyhydrolase (EC 3.1.5.1), encoded by WP_016543330.1.
- Reduced thioredoxin + UDP -> DUDP + H2O + Oxidized thioredoxin in the cytosol. Ribonucleoside-diphosphate reductase (UDP) (EC 1.17.4.1), encoded by WP_016544943.1 or WP_040507564.1.
- ATP + Reduced thioredoxin -> DATP + H2O + Oxidized thioredoxin in the cytosol. Ribonucleoside triphosphate reductase  ATP (EC 1.17.4.2), encoded by WP_016543317.1.
- GTP + Reduced thioredoxin -> DGTP + H2O + Oxidized thioredoxin in the cytosol. Ribonucleoside triphosphate reductase  GTP (EC 1.17.4.2), encoded by WP_016543317.1.